Ccnj
Organism: Mus musculus (translated from human by orthology)
Identifier: Q3TZI6
Protein name: Cyclin-J

Regulation collected from pathway and interaction resources:
- Myc (Myc proto-oncogene protein) activates Ccnj [SPIKE; PMID 17093053]
- Foxp3 (Forkhead box protein P3) regulates transcription of Ccnj [HTRIdb; PMID 20554955]